Tyrosine metabolism - Streptomyces roseicoloratus
KEGG pathway sroc00350
Organism: Streptomyces roseicoloratus (Prokaryotes > Bacteria > Actinomycetota > Streptomyces)
The steps and any description are KEGG's general ones. This genome's genes are matched to them by orthology.
Class: Metabolism > Amino acid metabolism

[Tyrosine degradation, tyrosine => homogentisate (module M00044, partly present)]
1. L-Tyrosine <=> 3-(4-Hydroxyphenyl)pyruvate. L-Tyrosine + 2-Oxoglutarate <=> 3-(4-Hydroxyphenyl)pyruvate + L-Glutamate (R00734, EC 2.6.1.1, 2.6.1.9). Catalysed by aspartate aminotransferase: RGF97_12825, RGF97_22330; histidinol-phosphate aminotransferase: cobC (RGF97_26725).
2. 3-(4-Hydroxyphenyl)pyruvate => Homogentisate. 3-(4-Hydroxyphenyl)pyruvate + Oxygen <=> Homogentisate + CO2 (R02521, EC 1.13.11.27). Catalysed by 4-hydroxyphenylpyruvate dioxygenase: hppD (RGF97_21020).
3. Homogentisate => 4-Maleylacetoacetate. Homogentisate + Oxygen <=> 4-Maleylacetoacetate (R02519, EC 1.13.11.5). Catalysed by homogentisate 1,2-dioxygenase: hmgA (RGF97_27460).
4. 4-Maleylacetoacetate => 4-Fumarylacetoacetate. Reaction R03181. No gene is listed for this step.
5. 4-Fumarylacetoacetate => Acetoacetate + Fumarate. Acetoacetate + Fumarate <=> 4-Fumarylacetoacetate + H2O (R01364, EC 3.7.1.2). Catalysed by fumarylacetoacetase: fahA (RGF97_13120).

[Further reactions]
* L-Tyrosine => 3,4-Dihydroxy-L-phenylalanine. L-Tyrosine + Oxygen <=> 3,4-Dihydroxy-L-phenylalanine + H2O (R00731, EC 1.14.18.1). Catalysed by tyrosinase: RGF97_24395.
* 5,6-Dihydroxyindole => Indole-5,6-quinone. 2 5,6-Dihydroxyindole + Oxygen <=> 2 Indole-5,6-quinone + 2 H2O (R04884, EC 1.14.18.1). Catalysed by tyrosinase: RGF97_24395.
* Tyramine => 4-Hydroxyphenylacetaldehyde. Tyramine + H2O + Oxygen <=> 4-Hydroxyphenylacetaldehyde + Ammonia + Hydrogen peroxide (R02382, EC 1.4.3.21, 1.4.3.4). Catalysed by monoamine oxidase: RGF97_06760; primary-amine oxidase: RGF97_05525.
* Maleylpyruvate <=> 3-Fumarylpyruvate (R03868, EC 5.2.1.4). Catalysed by maleylpyruvate isomerase: RGF97_26360.
* L-Tyrosine => Dopaquinone. 3,4-Dihydroxy-L-phenylalanine + L-Tyrosine + Oxygen <=> Dopaquinone + 3,4-Dihydroxy-L-phenylalanine + H2O (R02078, EC 1.14.18.1). Catalysed by tyrosinase: RGF97_24395.
* Succinate semialdehyde => Succinate. Succinate semialdehyde + NAD+ + H2O <=> Succinate + NADH + H+ (R00713, EC 1.2.1.16). Catalysed by succinate-semialdehyde dehydrogenase / glutarate-semialdehyde dehydrogenase: RGF97_06775, RGF97_12195, RGF97_31420.
* Succinate semialdehyde => Succinate. Succinate semialdehyde + NADP+ + H2O <=> Succinate + NADPH + H+ (R00714, EC 1.2.1.16, 1.2.1.79). Catalysed by succinate-semialdehyde dehydrogenase / glutarate-semialdehyde dehydrogenase: RGF97_06775, RGF97_12195, RGF97_31420.
* Dopamine => 3,4-Dihydroxyphenylacetaldehyde. Dopamine + H2O + Oxygen <=> 3,4-Dihydroxyphenylacetaldehyde + Ammonia + Hydrogen peroxide (R04300, EC 1.4.3.21, 1.4.3.4). Catalysed by monoamine oxidase: RGF97_06760; primary-amine oxidase: RGF97_05525.
* 3-Methoxytyramine => 3-Methoxy-4-hydroxyphenylacetaldehyde. 3-Methoxytyramine + H2O + Oxygen <=> 3-Methoxy-4-hydroxyphenylacetaldehyde + Hydrogen peroxide + Ammonia (R04890, EC 1.4.3.4). Catalysed by monoamine oxidase: RGF97_06760.
* L-Noradrenaline => 3,4-Dihydroxymandelaldehyde. L-Noradrenaline + H2O + Oxygen <=> 3,4-Dihydroxymandelaldehyde + Ammonia + Hydrogen peroxide (R02532, EC 1.4.3.4). Catalysed by monoamine oxidase: RGF97_06760.
* L-Normetanephrine => 3-Methoxy-4-hydroxyphenylglycolaldehyde. L-Normetanephrine + H2O + Oxygen <=> 3-Methoxy-4-hydroxyphenylglycolaldehyde + Ammonia + Hydrogen peroxide (R04893, EC 1.4.3.4). Catalysed by monoamine oxidase: RGF97_06760.
* L-Adrenaline => 3,4-Dihydroxymandelaldehyde. L-Adrenaline + H2O + Oxygen <=> 3,4-Dihydroxymandelaldehyde + Methylamine + Hydrogen peroxide (R02919, EC 1.4.3.4). Catalysed by monoamine oxidase: RGF97_06760.
* L-Metanephrine => 3-Methoxy-4-hydroxyphenylglycolaldehyde. L-Metanephrine + H2O + Oxygen <=> 3-Methoxy-4-hydroxyphenylglycolaldehyde + Hydrogen peroxide + Methylamine (R04894, EC 1.4.3.4). Catalysed by monoamine oxidase: RGF97_06760.
* 3,4-Dihydroxyphenylethyleneglycol <=> 3,4-Dihydroxymandelaldehyde. 3,4-Dihydroxyphenylethyleneglycol + NAD+ <=> 3,4-Dihydroxymandelaldehyde + NADH + H+ (R04880, EC 1.1.1.1). Catalysed by S-(hydroxymethyl)glutathione dehydrogenase / alcohol dehydrogenase: RGF97_06780, RGF97_27495.

[Other genes on the map]
* RGF97_06080: FAD-dependent oxidoreductase
